A KEGG organism pathway
Organism: Dickeya lacustris (Prokaryotes > Bacteria > Enterobacteria > Dickeya)
Derived from the reference map by orthology, which does not show that the pathway is active here.

Genes
  secY (O1Q98_13710): preprotein translocase subunit SecY [K03076]
  secE (O1Q98_10325): preprotein translocase subunit SecE [K03073]
  secG (O1Q98_08470): preprotein translocase subunit SecG [K03075]
  secD (O1Q98_17045): protein translocase subunit SecD [K03072]
  secF (O1Q98_17050): protein translocase subunit SecF [K03074]
  yajC (O1Q98_17040): preprotein translocase subunit YajC [K03210]
  yidC (O1Q98_11855): membrane protein insertase YidC [K03217]
  secA (O1Q98_14685): preprotein translocase subunit SecA [K03070; EC 7.4.2.8]
  secB (O1Q98_10550): protein-export chaperone SecB [K03071]
  secM (O1Q98_14680): secA translation cis-regulator SecM [K13301]
  ffh (O1Q98_07135): signal recognition particle protein [K03106; EC 3.6.5.4]
  ffs (O1Q98_17255): signal recognition particle sRNA small type [K01983]
  tatA (O1Q98_10460): Sec-independent protein translocase subunit TatA [K03116]
  tatB (O1Q98_10455): Sec-independent protein translocase protein TatB [K03117]
  tatC (O1Q98_10450): Sec-independent protein translocase subunit TatC [K03118]
  tatE (O1Q98_17690): twin-arginine translocase subunit TatE [K03425]
  lepB (O1Q98_06705): signal peptidase I [K03100; EC 3.4.21.89]
  lspA (O1Q98_14385): signal peptidase II [K03101; EC 3.4.23.36]

The pathway described above: Protein export - Dickeya lacustris
KEGG pathway dlc03060
Class: Genetic Information Processing > Folding, sorting and degradation

The protein export is the active transport of proteins from the cytoplasm to the exterior of the cell, or to the periplasmic compartment in Gram-negative bacteria. The sec dependent pathway is the general protein export system that transports newly synthesized proteins into or across the cell membrane. The translocation channel is formed from a conserved trimeric membrane protein complex, called the Sec61/SecY complex. The twin-arginine translocation (Tat) pathway is another protein transport system that transports folded proteins in bacteria, archaea, and chloroplasts. Many Tat systems comprise three functionally different membrane proteins, TatA, TatB, and TatC, but TatA and TatE seem to have overlapping functions, with TatA having by far the more important role.
